Organism: Thermoanaerobacterium xylanolyticum LX-11. Proteins placed by automatic annotation (unreviewed entries).

Member: N-acetylglucosaminyldiphosphoundecaprenol N-acetyl-beta-D-mannosaminyltransferase (EC 2.4.1.187). Genes: Thexy_0424 (F6BH34)
  UDP-N-acetyl-alpha-D-mannosamine + N-acetyl-alpha-D-glucosaminyl-di-trans,octa-cis-undecaprenyl diphosphate = N-acetyl-beta-D-mannosaminyl-(1->4)-N-acetyl-alpha-D-glucosaminyl di-trans,octa-cis-undecaprenyl diphosphate + UDP + H(+) [RHEA:16053]

Pathway: teichoic acid biosynthesis (cell wall biogenesis) in Thermoanaerobacterium xylanolyticum LX-11.
